Organism: Pigmentiphaga H8, genome GCF_003854895.1 (Betaproteobacteria); 5 of 11 orthologous groups of one pathway present.

- SsnA, Cytosine deaminase (COG0402; EC 3.5.4.1): EGT29_RS03125 (WP_124687647.1, 445 aa), EGT29_RS04355 (WP_124687869.1, 446 aa), EGT29_RS05515 (WP_124688074.1, 496 aa), EGT29_RS06160 (WP_202865592.1, 449 aa), EGT29_RS08720 (WP_124688650.1, 450 aa), EGT29_RS21550 (WP_124690906.1, 464 aa), EGT29_RS23455 (WP_238160181.1, 500 aa), EGT29_RS25885 (WP_124691690.1, 473 aa), EGT29_RS26295 (WP_124691766.1, 470 aa), EGT29_RS27925 (WP_161568017.1, 511 aa), EGT29_RS28070 (WP_124692092.1, 473 aa)
- Upp, Uracil phosphoribosyltransferase (COG0035; EC 2.4.2.9): EGT29_RS09120 (WP_124688724.1, 216 aa)
- PyrR, Uracil phosphoribosyltransferase (COG2065; EC 2.4.2.9): EGT29_RS04585 (WP_124687909.1, 179 aa)
- NrdB, Ribonucleotide reductase beta subunit (COG0208; EC 1.17.4.1): EGT29_RS22975 (WP_124691161.1, 387 aa)
- NrdA, Ribonucleotide reductase alpha subunit (COG0209; EC 1.17.4.1): EGT29_RS22970 (WP_124691160.1, 965 aa)
Not found in this genome: Cdd (COG0295), Udk (COG0572), DeoA (COG0213), Tdk (COG1435), Udp (COG2820), URH1 (COG1957)

Pathway or system: Pyrimidine salvage.
